A KEGG organism pathway
Organism: Thiomicrospira aerophila (Prokaryotes > Bacteria > other Gammaproteobacteria > Thiomicrospira)
Genes are placed on KEGG's reference pathway by orthology. The organism may not use every step.

Reactions
* Succinate semialdehyde => Succinate. Succinate semialdehyde + NAD+ + H2O <=> Succinate + NADH + H+ (R00713, EC 1.2.1.16). Catalysed by succinate-semialdehyde dehydrogenase / glutarate-semialdehyde dehydrogenase: THIAE_01690.
* Succinate semialdehyde => Succinate. Succinate semialdehyde + NADP+ + H2O <=> Succinate + NADPH + H+ (R00714, EC 1.2.1.16, 1.2.1.79). Catalysed by succinate-semialdehyde dehydrogenase / glutarate-semialdehyde dehydrogenase: THIAE_01690.
* L-Glutamate <=> Ammonia + 2-Oxoglutarate. L-Glutamate + NADP+ + H2O <=> 2-Oxoglutarate + Ammonia + NADPH + H+ (R00248, EC 1.4.1.13, 1.4.1.4). Catalysed by glutamate dehydrogenase (NADP+): THIAE_01455; glutamate synthase (NADPH) large chain: gltB (THIAE_01450); glutamate synthase (NADPH) small chain: THIAE_01445.
* L-Glutamine + 2-Oxoglutarate => L-Glutamate. 2 L-Glutamate + NADP+ <=> L-Glutamine + 2-Oxoglutarate + NADPH + H+ (R00114, EC 1.4.1.13). Catalysed by glutamate synthase (NADPH) large chain: gltB; glutamate synthase (NADPH) small chain: THIAE_01445.
* L-Glutamate => L-Glutamine. ATP + L-Glutamate + Ammonia <=> ADP + Orthophosphate + L-Glutamine (R00253, EC 6.3.1.2). Catalysed by glutamine synthetase: glnA (THIAE_02220).
* L-Glutamine => Ammonia + L-Glutamate. L-Glutamine + H2O <=> L-Glutamate + Ammonia (R00256, EC 6.3.5.5). Catalysed by carbamoyl-phosphate synthase large subunit: carB (THIAE_03645), THIAE_07330; carbamoyl-phosphate synthase small subunit: THIAE_03640.
* L-Glutamine => Carbamoyl phosphate. 2 ATP + L-Glutamine + HCO3- + H2O <=> 2 ADP + Orthophosphate + L-Glutamate + Carbamoyl phosphate (R00575, EC 6.3.5.5). Catalysed by carbamoyl-phosphate synthase large subunit: carB, THIAE_07330; carbamoyl-phosphate synthase small subunit: THIAE_03640.
* L-Glutamine => D-Glucosamine 6-phosphate. L-Glutamine + D-Fructose 6-phosphate <=> L-Glutamate + D-Glucosamine 6-phosphate (R00768, EC 2.6.1.16). Catalysed by glutamine---fructose-6-phosphate transaminase (isomerizing): THIAE_00025.
* L-Glutamine => 5-Phosphoribosylamine. 5-Phosphoribosylamine + Diphosphate + L-Glutamate <=> L-Glutamine + 5-Phospho-alpha-D-ribose 1-diphosphate + H2O (R01072, EC 2.4.2.14). Catalysed by amidophosphoribosyltransferase: THIAE_06415.
* L-Aspartate <=> Oxaloacetate. L-Aspartate + 2-Oxoglutarate <=> Oxaloacetate + L-Glutamate (R00355, EC 2.6.1.1). Catalysed by aspartate aminotransferase: THIAE_09190.
* L-Aspartate => Oxaloacetate. L-Aspartate + H2O + Oxygen <=> Oxaloacetate + Ammonia + Hydrogen peroxide (R00357, EC 1.4.3.16). Catalysed by L-aspartate oxidase: THIAE_04460.
* L-Asparagine => L-Aspartate. L-Asparagine + H2O <=> L-Aspartate + Ammonia (R00485, EC 3.5.1.1). Catalysed by L-asparaginase: THIAE_05305.
* L-Aspartate <=> L-Asparagine. ATP + L-Aspartate + L-Glutamine + H2O <=> AMP + Diphosphate + L-Asparagine + L-Glutamate (R00578, EC 6.3.5.4). Catalysed by asparagine synthase (glutamine-hydrolysing): THIAE_01235, THIAE_04365.
* L-Aspartate => N6-(1,2-Dicarboxyethyl)-AMP. GTP + IMP + L-Aspartate <=> GDP + Orthophosphate + N6-(1,2-Dicarboxyethyl)-AMP (R01135, EC 6.3.4.4). Catalysed by adenylosuccinate synthase: THIAE_07055.
* N6-(1,2-Dicarboxyethyl)-AMP => Fumarate. N6-(1,2-Dicarboxyethyl)-AMP <=> Fumarate + AMP (R01083, EC 4.3.2.2). Catalysed by adenylosuccinate lyase: THIAE_05680.
* L-Aspartate => N-Carbamoyl-L-aspartate. Carbamoyl phosphate + L-Aspartate <=> Orthophosphate + N-Carbamoyl-L-aspartate (R01397, EC 2.1.3.2). Catalysed by aspartate carbamoyltransferase catalytic subunit: pyrB (THIAE_01770).
* L-Aspartate => N-(L-Arginino)succinate. ATP + L-Citrulline + L-Aspartate <=> AMP + Diphosphate + N-(L-Arginino)succinate (R01954, EC 6.3.4.5). Catalysed by argininosuccinate synthase: THIAE_05620.
* N-(L-Arginino)succinate => Fumarate. N-(L-Arginino)succinate <=> Fumarate + L-Arginine (R01086, EC 4.3.2.1). Catalysed by argininosuccinate lyase: THIAE_10350.

The pathway described above: Alanine, aspartate and glutamate metabolism - Thiomicrospira aerophila
KEGG pathway tao00250
Class: Metabolism > Amino acid metabolism
